A KEGG organism pathway
Organism: Breviolum minutum Mf 1.05b.01 (Symbiodinium minutum Mf 1.05b.01) (Eukaryotes > Eukaryota > Sar > Alveolata)
The steps and any description are KEGG's general ones. This genome's genes are matched to them by orthology.

[Reaction sequence 1]
1. sn-Glycerol 3-phosphate => 1-Acyl-sn-glycerol 3-phosphate. sn-Glycerol 3-phosphate + Acyl-CoA <=> 1-Acyl-sn-glycerol 3-phosphate + CoA (R00851, EC 2.3.1.15). Catalysed by glycerol-3-phosphate O-acyltransferase: symbB.v1.2.005909.t1 (v1.2.005909.t1); glycerol-3-phosphate O-acyltransferase / dihydroxyacetone phosphate acyltransferase: symbB.v1.2.008197.t1 (v1.2.008197.t1).
2. 1-Acyl-sn-glycerol 3-phosphate => Phosphatidate. Phosphatidate + CoA <=> 1-Acyl-sn-glycerol 3-phosphate + Acyl-CoA (R02241, EC 2.3.1.51). Catalysed by 1-acyl-sn-glycerol-3-phosphate acyltransferase: symbB.v1.2.023432.t1 (v1.2.023432.t1); lysocardiolipin and lysophospholipid acyltransferase: symbB.v1.2.023121.t1 (v1.2.023121.t1); lysophosphatidic acid acyltransferase / lysophosphatidylinositol acyltransferase: symbB.v1.2.002725.t1 (v1.2.002725.t1), symbB.v1.2.002725.t2 (v1.2.002725.t2); TAG lipase / steryl ester hydrolase / phospholipase A2 / LPA acyltransferase: symbB.v1.2.037542.t1 (v1.2.037542.t1), symbB.v1.2.016398.t1 (v1.2.016398.t1).
3. Phosphatidate => 1,2-Diacyl-sn-glycerol. Phosphatidate + H2O <=> 1,2-Diacyl-sn-glycerol + Orthophosphate (R02239, EC 3.1.3.4). Catalysed by diacylglycerol diphosphate phosphatase / phosphatidate phosphatase: symbB.v1.2.036163.t1 (v1.2.036163.t1).
4. 1,2-Diacyl-sn-glycerol => Triacylglycerol. Triacylglycerol + CoA <=> 1,2-Diacyl-sn-glycerol + Acyl-CoA (R02251, EC 2.3.1.20). Catalysed by diacylglycerol/phytol O-acyltransferase: symbB.v1.2.030349.t1 (v1.2.030349.t1).

[Reaction sequence 2]
1. Triacylglycerol => 1,2-Diacyl-sn-glycerol. Triacylglycerol + H2O <=> 1,2-Diacyl-sn-glycerol + Fatty acid (R02250, EC 3.1.1.3). Catalysed by TAG lipase / steryl ester hydrolase / phospholipase A2 / LPA acyltransferase: symbB.v1.2.037542.t1, symbB.v1.2.016398.t1.
2. 1,2-Diacyl-sn-glycerol => 1-Acylglycerol. 1,2-Diacyl-sn-glycerol + H2O <=> 1-Acylglycerol + Fatty acid (R02687, EC 3.1.1.3). Catalysed by TAG lipase / steryl ester hydrolase / phospholipase A2 / LPA acyltransferase: symbB.v1.2.037542.t1, symbB.v1.2.016398.t1.
3. 1-Acylglycerol => Glycerol. 1-Acylglycerol + H2O <=> Glycerol + Fatty acid (R01351, EC 3.1.1.23). Catalysed by acylglycerol lipase: symbB.v1.2.003393.t1 (v1.2.003393.t1), symbB.v1.2.005595.t1 (v1.2.005595.t1).

[Further reactions]
  1,2-Diacyl-sn-glycerol => Phosphatidate. ATP + 1,2-Diacyl-sn-glycerol <=> ADP + Phosphatidate (R02240, EC 2.7.1.107). Catalysed by diacylglycerol kinase (ATP): symbB.v1.2.022302.t1 (v1.2.022302.t1), symbB.v1.2.021450.t1 (v1.2.021450.t1), symbB.v1.2.025235.t1 (v1.2.025235.t1), symbB.v1.2.005230.t1 (v1.2.005230.t1).
  1,2-Diacyl-3-beta-D-galactosyl-sn-glycerol => Digalactosyl-diacylglycerol. 1,2-Diacyl-3-beta-D-galactosyl-sn-glycerol + UDP-alpha-D-galactose <=> Digalactosyl-diacylglycerol + UDP (R04469, EC 2.4.1.241). Catalysed by digalactosyldiacylglycerol synthase: symbB.v1.2.038003.t1 (v1.2.038003.t1).
  Digalactosyl-diacylglycerol => 1,2-Diacyl-3-beta-D-galactosyl-sn-glycerol. Digalactosyl-diacylglycerol + H2O <=> 1,2-Diacyl-3-beta-D-galactosyl-sn-glycerol + D-Galactose (R04470, EC 3.2.1.22). Catalysed by alpha-galactosidase: symbB.v1.2.036785.t1 (v1.2.036785.t1), symbB.v1.2.007095.t1 (v1.2.007095.t1), symbB.v1.2.007148.t1 (v1.2.007148.t1).
  1,2-Diacyl-sn-glycerol => 1,2-Diacyl-3-beta-D-galactosyl-sn-glycerol. UDP-alpha-D-galactose + 1,2-Diacyl-sn-glycerol <=> UDP + 1,2-Diacyl-3-beta-D-galactosyl-sn-glycerol (R02691, EC 2.4.1.46). Catalysed by 1,2-diacylglycerol 3-beta-galactosyltransferase: symbB.v1.2.024400.t1 (v1.2.024400.t1).
  D-Glyceraldehyde <=> D-Glycerate. D-Glyceraldehyde + NAD+ + H2O <=> D-Glycerate + NADH + H+ (R01752, EC 1.2.1.3). Catalysed by aldehyde dehydrogenase (NAD+): symbB.v1.2.034558.t1 (v1.2.034558.t1), symbB.v1.2.023442.t1 (v1.2.023442.t1), symbB.v1.2.000456.t1 (v1.2.000456.t1).
  D-Glycerate => 3-Phospho-D-glycerate. ATP + D-Glycerate <=> ADP + 3-Phospho-D-glycerate (R01514, EC 2.7.1.31). Catalysed by D-glycerate 3-kinase: symbB.v1.2.014985.t1 (v1.2.014985.t1).

This pathway is Glycerolipid metabolism - Breviolum minutum Mf 1.05b.01 (Symbiodinium minutum Mf 1.05b.01).
KEGG pathway smin00561
Class: Metabolism > Lipid metabolism

[Modules complete in this genome]
  Acylglycerol degradation (M00098)
  Triacylglycerol biosynthesis (M00089)
